L-cysteine biosynthesis in Halopseudomonas yangmingensis

Class: Amino-acid biosynthesis. Proteins placed by automatic annotation (unreviewed entries).

Sub-pathway: L-cysteine from L-serine
Step 2 of 2: cysteine synthase (EC 2.5.1.47). Genes: SAMN05216217_10176 (A0A1I4N6F2), SAMN05216217_10785 (A0A1I4RN56)
  O-acetyl-L-serine + hydrogen sulfide = L-cysteine + acetate [RHEA:14829]
